Organism: Flavobacterium fluviale. Proteins placed by automatic annotation (unreviewed entries).

Sub-pathway: AMP from IMP
Step 1 of 2: adenylosuccinate synthase (EC 6.3.4.4). Genes: purA (HYN86_10420, A0A344LSU4)
  IMP + L-aspartate + GTP = N(6)-(1,2-dicarboxyethyl)-AMP + GDP + phosphate + 2 H(+) [RHEA:15753]
Step 2 of 2: adenylosuccinate lyase (EC 4.3.2.2). Genes: HYN86_20710 (A0A344LY83)
  (2S)-2-[5-amino-1-(5-phospho-beta-D-ribosyl)imidazole-4-carboxamido]succinate = 5-amino-1-(5-phospho-beta-D-ribosyl)imidazole-4-carboxamide + fumarate [RHEA:23920]
  N(6)-(1,2-dicarboxyethyl)-AMP = fumarate + AMP [RHEA:16853]

Pathway: AMP biosynthesis via de novo pathway (purine metabolism) in Flavobacterium fluviale.
